Phospholipid metabolism in Nocardia alba

Class: Lipid metabolism. Proteins placed by automatic annotation (unreviewed entries).

Other members. Genes: DFR71_0027 (A0A4R1FUR5), DFR71_3259 (A0A4R1FWW6)
